Organism: Pseudoduganella violacea. Proteins placed by automatic annotation (unreviewed entries).

Sub-pathway: 7,8-diaminononanoate from 8-amino-7-oxononanoate (SAM route)
Step 1 of 1: adenosylmethionine--8-amino-7-oxononanoate transaminase (EC 2.6.1.62). Genes: bioA (FHS03_000396, A0A7W5B6E0)
  (8S)-8-amino-7-oxononanoate + S-adenosyl-L-methionine = S-adenosyl-4-methylsulfanyl-2-oxobutanoate + (7R,8S)-7,8-diammoniononanoate [RHEA:16861]

Sub-pathway: biotin from 7,8-diaminononanoate
Step 1 of 2: dethiobiotin synthase (EC 6.3.3.3). Genes: bioD (FHS03_000394, A0A7W5B7R3)
  (7R,8S)-7,8-diammoniononanoate + CO2 + ATP = (4R,5S)-dethiobiotin + ADP + phosphate + 3 H(+) [RHEA:15805]
Step 2 of 2: biotin synthase (EC 2.8.1.6). Genes: bioB (FHS03_000393, A0A7W5B6C5)
  (4R,5S)-dethiobiotin + (sulfur carrier)-SH + 2 reduced [2Fe-2S]-[ferredoxin] + 2 S-adenosyl-L-methionine = (sulfur carrier)-H + biotin + 2 5'-deoxyadenosine + 2 L-methionine + 2 oxidized [2Fe-2S]-[ferredoxin] [RHEA:22060]

Not placed at a step:
Member: malonyl-[acyl-carrier protein] O-methyltransferase (EC 2.1.1.197). Genes: bioC (FHS03_002245, A0A7W5FTW5)
  malonyl-[ACP] + S-adenosyl-L-methionine = malonyl-[ACP] methyl ester + S-adenosyl-L-homocysteine [RHEA:17105]
Member: 8-amino-7-oxononanoate synthase (EC 2.3.1.47). Genes: bioF (FHS03_000395, A0A7W5B6B9)
  6-carboxyhexanoyl-[ACP] + L-alanine + H(+) = (8S)-8-amino-7-oxononanoate + holo-[ACP] + CO2 [RHEA:42288]

Pathway: biotin biosynthesis (cofactor biosynthesis) in Pseudoduganella violacea.
